Glutathione biosynthesis in Photorhabdus aegyptia

Class: Sulfur metabolism. Proteins placed by automatic annotation (unreviewed entries).

Sub-pathway: glutathione from L-cysteine and L-glutamate
Step 1 of 2: glutamate--cysteine ligase (EC 6.3.2.2). Genes: gshA (BA1DRAFT_03936, A0A022PDH7)
  L-cysteine + L-glutamate + ATP = gamma-L-glutamyl-L-cysteine + ADP + phosphate + H(+) [RHEA:13285]
Step 2 of 2: glutathione synthase (EC 6.3.2.3). Genes: gshB (BA1DRAFT_01141, A0A022PJM3)
  gamma-L-glutamyl-L-cysteine + glycine + ATP = glutathione + ADP + phosphate + H(+) [RHEA:13557]
